Mismatch repair - Geoalkalibacter subterraneus
KEGG pathway gsb03430
Organism: Geoalkalibacter subterraneus (Prokaryotes > Bacteria > Thermodesulfobacteriota > Geoalkalibacter)
Derived from the reference map by orthology, which does not show that the pathway is active here.
Class: Genetic Information Processing > Replication and repair

Genes
  GSUB_06790: DNA mismatch repair protein MutS [K03555]
  GSUB_02565: DNA mismatch repair protein MutS [K07456]
  GSUB_07040: hypothetical protein [K03572]
  GSUB_13630: ATP-dependent DNA helicase Rep [K03657; EC 5.6.2.4]
  GSUB_13790: ATP-dependent DNA helicase PcrA [K03657; EC 5.6.2.4]
  GSUB_16740: hypothetical protein [K03657; EC 5.6.2.4]
  GSUB_06140: exodeoxyribonuclease VII large subunit [K03601; EC 3.1.11.6]
  GSUB_06145: hypothetical protein [K03602; EC 3.1.11.6]
  GSUB_10810: hypothetical protein [K07462; EC 3.1.-.-]
  GSUB_16690: hypothetical protein [K07462; EC 3.1.-.-]
  GSUB_03180: single-stranded DNA-binding protein [K03111]
  GSUB_16750: single-stranded DNA-binding protein [K03111]
  dnaE (GSUB_10560): DNA polymerase III subunit alpha [K02337; EC 2.7.7.7]
  GSUB_00010: DNA polymerase III subunit beta [K02338; EC 2.7.7.7]
  GSUB_01295: DNA polymerase III subunits gamma and tau [K02343; EC 2.7.7.7]
  GSUB_07610: hypothetical protein [K02340; EC 2.7.7.7]
  GSUB_07510: DNA polymerase III subunit delta' [K02341; EC 2.7.7.7]
  GSUB_06835: DNA polymerase III subunit chi [K02339; EC 2.7.7.7]
  GSUB_13045: NAD-dependent DNA ligase LigA [K01972; EC 6.5.1.2]
  GSUB_16835: hypothetical protein [K01972; EC 6.5.1.2]
